Retinol metabolism in Mesembrinibis cayennensis

Class: Cofactor metabolism. Proteins placed by automatic annotation (unreviewed entries).

Member: NADP-retinol dehydrogenase (EC 1.1.1.300). Genes: Rdh10 (MESCAY_R08370, A0A7L0P2Y2)
  all-trans-retinol + NADP(+) = all-trans-retinal + NADPH + H(+) [RHEA:25033]
